Processing of DNA double-strand break ends

Organism: Drosophila melanogaster
Source: Reactome R-DME-5693607

Inferred computationally, by protein orthology, from the curated human pathway; names of forms and residue numbers follow that pathway's proteins.

References, PMID: 22231403, 25659039, 18171670, 25122754, 21659603, 20965415, 23468639, 19357644, 25558984, 21325134, 21240188

Parent pathway: HDR through Homologous Recombination (HRR) or Single Strand Annealing (SSA)

Steps in order:

Step 1. CDK2 phosphorylates RBBP8
DNA DSBs:p-MRN:p-S1981,Ac-K3016-ATM:KAT5:CCNA:p-T160-CDK2:RBBP8 + 8 ATP → CCNA:p-T160-CDK2 + 8 ADP + DNA DSBs:p-MRN:p-S327,T847-RBBP8:p-S1981,Ac-K3016-ATM:KAT5
Location: nucleoplasm
Catalysed by: DNA DSBs:p-MRN:p-S1981,Ac-K3016-ATM:KAT5:CCNA:p-T160-CDK2:RBBP8, protein serine/threonine kinase activity (active unit: CCNA:p-T160-CDK2) (EC 2.7.11.-)
Where:
  DNA DSBs:p-MRN:p-S1981,Ac-K3016-ATM:KAT5:CCNA:p-T160-CDK2:RBBP8 = complex of CCNA:p-T160-CDK2, RBBP8 homotetramer, DNA DSB:p-MRN:p-S1981,Ac-K3016-ATM:KAT5
  CCNA:p-T160-CDK2 = complex of p-T160-CDK2 (Cdk2), CCNA
  p-T160-CDK2 (Cdk2): with O-phospho-L-threonine at 160
  CCNA = any of CycA(1-465)
  RBBP8 homotetramer = complex of 4 Ghost homologue of RBBP8
  DNA DSB:p-MRN:p-S1981,Ac-K3016-ATM:KAT5 = complex of KAT5 (Tip60), DNA DSBs:p-MRN, phospho-tefu
  DNA DSBs:p-MRN = complex of p-MRN, DNA double-strand break ends
  p-MRN = complex of phospho-nbs, RAD50, mre11
  phospho-nbs: with O-phospho-L-serine at 343
  phospho-tefu: with O-phospho-L-serine at 1981, N6-acetyl-L-lysine at 3016
  DNA DSBs:p-MRN:p-S327,T847-RBBP8:p-S1981,Ac-K3016-ATM:KAT5 = complex of p-S327,T847-RBBP8 homotetramer, DNA DSB:p-MRN:p-S1981,Ac-K3016-ATM:KAT5
  p-S327,T847-RBBP8 homotetramer = complex of 4 Ghost homologue of p-S327,T847-RBBP8
References, PMID: 22231403
Followed by: step 2

Step 2. ATM phosphorylates RBBP8
DNA DSBs:p-MRN:p-S327,T847-RBBP8:p-S1981,Ac-K3016-ATM:KAT5 + 4 ATP → DNA DSBs:p-MRN:p-S327,T847,T859-RBBP8:p-S1981,Ac-K3016-ATM:KAT5 + 4 ADP
Location: nucleoplasm
Catalysed by: DNA DSBs:p-MRN:p-S327,T847-RBBP8:p-S1981,Ac-K3016-ATM:KAT5, protein serine/threonine kinase activity (active unit: phospho-tefu) (EC 2.7.11.-)
Where:
  DNA DSBs:p-MRN:p-S327,T847,T859-RBBP8:p-S1981,Ac-K3016-ATM:KAT5 = complex of DNA DSB:p-MRN:p-S1981,Ac-K3016-ATM:KAT5, p-S327,T847,T859-RBBP8 homotetramer
  p-S327,T847,T859-RBBP8 homotetramer = complex of 4 Ghost homologue of p-S327,T847,T859-RBBP8
References, PMID: 23468639

Members (7): Cdk2, CycA, Tip60, mre11, nbs, rad50, tefu